Quinolate metabolism in Furnarius figulus

Class: Secondary metabolite metabolism. Proteins placed by automatic annotation (unreviewed entries).

Member: aminocarboxymuconate-semialdehyde decarboxylase (EC 4.1.1.45). Genes: Acmsd (FURFIG_R00849, A0A7K5ALC4)
  (2Z,4Z)-2-amino-3-carboxymuconate 6-semialdehyde + H(+) = 2-aminomuconate 6-semialdehyde + CO2 [RHEA:16557]
